Riboflavin metabolism - Acidianus ambivalens
KEGG pathway aamb00740
Organism: Acidianus ambivalens (Prokaryotes > Archaea > Thermoproteota > Acidianus)
Genes are placed on KEGG's reference pathway by orthology. The organism may not use every step.
Class: Metabolism > Metabolism of cofactors and vitamins

Riboflavin biosynthesis, fungi, GTP => riboflavin/FMN/FAD (module M00911, partly present):
Step 1: GTP => 2,5-Diamino-6-(5-phospho-D-ribosylamino)pyrimidin-4(3H)-one. Reaction R00425. No gene is listed for this step.
Step 2: 2,5-Diamino-6-(5-phospho-D-ribosylamino)pyrimidin-4(3H)-one => 2,5-Diamino-6-(5-phospho-D-ribitylamino)pyrimidin-4(3H)-one. 2,5-Diamino-6-(5-phospho-D-ribosylamino)pyrimidin-4(3H)-one + NADH + H+ <=> 2,5-Diamino-6-(5-phospho-D-ribitylamino)pyrimidin-4(3H)-one + NAD+ (R09375, EC 1.1.1.302). Catalysed by 2,5-diamino-6-(ribosylamino)-4(3H)-pyrimidinone 5'-phosphate reductase: D1866_11615. Alternatively: 2,5-Diamino-6-(5-phospho-D-ribosylamino)pyrimidin-4(3H)-one + NADPH + H+ <=> 2,5-Diamino-6-(5-phospho-D-ribitylamino)pyrimidin-4(3H)-one + NADP+ (R09376, EC 1.1.1.302). Catalysed by 2,5-diamino-6-(ribosylamino)-4(3H)-pyrimidinone 5'-phosphate reductase: D1866_11615.
Step 3: 2,5-Diamino-6-(5-phospho-D-ribitylamino)pyrimidin-4(3H)-one => 5-Amino-6-(5'-phospho-D-ribitylamino)uracil. Reaction R09377. No gene is listed for this step.
Step 4: 5-Amino-6-(5'-phospho-D-ribitylamino)uracil => 5-Amino-6-(1-D-ribitylamino)uracil. Reaction R07280. No gene is listed for this step.
Step 5: New starting compound: D-Ribulose 5-phosphate => L-3,4-Dihydroxybutan-2-one 4-phosphate. D-Ribulose 5-phosphate <=> L-3,4-Dihydroxybutan-2-one 4-phosphate + Formate (R07281, EC 4.1.99.12). Catalysed by 3,4-dihydroxy 2-butanone 4-phosphate synthase: D1866_11410.
Step 6: 5-Amino-6-(1-D-ribitylamino)uracil + L-3,4-Dihydroxybutan-2-one 4-phosphate => 6,7-Dimethyl-8-(D-ribityl)lumazine. 5-Amino-6-(1-D-ribitylamino)uracil + L-3,4-Dihydroxybutan-2-one 4-phosphate <=> 6,7-Dimethyl-8-(D-ribityl)lumazine + 2 H2O + Orthophosphate (R04457, EC 2.5.1.78). Catalysed by 6,7-dimethyl-8-ribityllumazine synthase: D1866_11420.
Step 7: 6,7-Dimethyl-8-(D-ribityl)lumazine => Riboflavin. 2 6,7-Dimethyl-8-(D-ribityl)lumazine <=> Riboflavin + 5-Amino-6-(1-D-ribitylamino)uracil (R00066, EC 2.5.1.9). Catalysed by riboflavin synthase: D1866_11415.
Step 8: Riboflavin => FMN. Reaction R00549. No gene is listed for this step.
Step 9: FMN => FAD. ATP + FMN <=> Diphosphate + FAD (R00161, EC 2.7.7.2). Catalysed by FAD synthetase: D1866_01940.

Further reactions:
* GTP => 2-Amino-5-formylamino-6-(5-phospho-D-ribosylamino)pyrimidin-4(3H)-one. GTP + 3 H2O <=> 2-Amino-5-formylamino-6-(5-phospho-D-ribosylamino)pyrimidin-4(3H)-one + 2 Orthophosphate (R07306, EC 3.5.4.29). Catalysed by GTP cyclohydrolase IIa: D1866_11425.
* Riboflavin => FMN. CTP + Riboflavin <=> CDP + FMN (R08574, EC 2.7.1.161). Catalysed by riboflavin kinase, archaea type: D1866_01945.
* Reduced FMN => Dimethylbenzimidazole. Reduced FMN + Oxygen <=> Dimethylbenzimidazole + D-Erythrose 4-phosphate + H2O (R09083, EC 1.13.11.79). Catalysed by 5,6-dimethylbenzimidazole synthase: bluB (D1866_05405).
* Dimethylallyl phosphate + Reduced FMN => Prenylated FMNH2. Dimethylallyl phosphate + Reduced FMN <=> Prenylated FMNH2 + Orthophosphate (R11225, EC 2.5.1.129). Catalysed by flavin prenyltransferase: D1866_11235.
* Dimethylallyl diphosphate => Dimethylallyl phosphate. Dimethylallyl diphosphate + H2O <=> Dimethylallyl phosphate + Orthophosphate (R12896, EC 3.6.1.-). Catalysed by ADP-ribose diphosphatase: D1866_06775.
